(R)-pantothenate biosynthesis in Allomesorhizobium camelthorni

Class: Cofactor biosynthesis. Proteins placed by automatic annotation (unreviewed entries).

Sub-pathway: (R)-pantoate from 3-methyl-2-oxobutanoate
Step 1 of 2: 3-methyl-2-oxobutanoate hydroxymethyltransferase (EC 2.1.2.11). Genes: panB (G6N73_17685, A0A6G4WDZ8)
  (6R)-5,10-methylene-5,6,7,8-tetrahydrofolate + 3-methyl-2-oxobutanoate + H2O = 2-dehydropantoate + (6S)-5,6,7,8-tetrahydrofolate [RHEA:11824]
Step 2 of 2: 2-dehydropantoate 2-reductase (EC 1.1.1.169). Genes: G6N73_33175 (A0A6G4WP14), G6N73_34665 (A0A6G4WPE8)
  (R)-pantoate + NADP(+) = 2-dehydropantoate + NADPH + H(+) [RHEA:16233]

Sub-pathway: beta-alanine from L-aspartate
Step 1 of 1: aspartate 1-decarboxylase (EC 4.1.1.11). Genes: panD (G6N73_17635, A0A6G4WDY7)
  L-aspartate + H(+) = beta-alanine + CO2 [RHEA:19497]

Sub-pathway: (R)-pantothenate from (R)-pantoate and beta-alanine
Step 1 of 1: pantoate--beta-alanine ligase (AMP-forming) (EC 6.3.2.1). Genes: panC (G6N73_17690, A0A6G4WDX1), panC (G6N73_30580, A0A6G4WMD0)
  (R)-pantoate + beta-alanine + ATP = (R)-pantothenate + AMP + diphosphate + H(+) [RHEA:10912]
